Pyrimidine metabolism - Larus michahellis (yellow-legged gull)
KEGG pathway lmic00240
Organism: Larus michahellis (yellow-legged gull) (Eukaryotes > Animals > Birds > other Neoaves)
Projected from a reference pathway through KEGG orthologs, so not all of it need apply to this organism.
Only part of this genome's gene assignments is listed here.
Class: Metabolism > Nucleotide metabolism

## Pyrimidine degradation, uracil => beta-alanine, thymine => 3-aminoisobutanoate (module M00046, complete in this genome)
1) Uracil <=> 5,6-Dihydrouracil. 5,6-Dihydrouracil + NADP+ <=> Uracil + NADPH + H+ (R00978, EC 1.3.1.2). Catalysed by dihydropyrimidine dehydrogenase (NADP+): DPYD (141747220).
2) 5,6-Dihydrouracil <=> 3-Ureidopropionate. 5,6-Dihydrouracil + H2O <=> 3-Ureidopropionate (R02269, EC 3.5.2.2). Catalysed by dihydropyrimidinase: DPYS (141738450).
3) 3-Ureidopropionate => beta-Alanine. 3-Ureidopropionate + H2O <=> beta-Alanine + CO2 + Ammonia (R00905, EC 3.5.1.6). Catalysed by beta-ureidopropionase: UPB1 (141750905).
4) New starting compound: Thymine <=> (R)-5,6-Dihydrothymine. (R)-5,6-Dihydrothymine + NADP+ <=> Thymine + NADPH + H+ (R01415, EC 1.3.1.2). Catalysed by dihydropyrimidine dehydrogenase (NADP+): DPYD.
5) (R)-5,6-Dihydrothymine <=> (R)-3-Ureidoisobutyrate. (R)-5,6-Dihydrothymine + H2O <=> (R)-3-Ureidoisobutyrate (R03055, EC 3.5.2.2). Catalysed by dihydropyrimidinase: DPYS.
6) (R)-3-Ureidoisobutyrate => (R)-3-Amino-2-methylpropanoate. (R)-3-Ureidoisobutyrate + H2O <=> (R)-3-Amino-2-methylpropanoate + CO2 + Ammonia (R04666, EC 3.5.1.6). Catalysed by beta-ureidopropionase: UPB1.

## Pyrimidine ribonucleotide biosynthesis, UMP => UDP/UTP,CDP/CTP (module M00052, complete in this genome)
1) UMP <=> UDP. ATP + UMP <=> ADP + UDP (R00158, EC 2.7.4.14). Catalysed by UMP-CMP kinase: CMPK1 (141747248).
2) UDP <=> UTP. ATP + UDP <=> ADP + UTP (R00156, EC 2.7.4.6). Catalysed by nucleoside-diphosphate kinase: NME7 (141746495), 141747481, NME4 (141747575), 141747576, 141751048, 141751049.
3) UTP => CTP. ATP + UTP + Ammonia <=> ADP + Orthophosphate + CTP (R00571, EC 6.3.4.2). Catalysed by CTP synthase: CTPS1 (141733058), CTPS2 (141750514). Alternatively: ATP + UTP + L-Glutamine + H2O <=> ADP + Orthophosphate + CTP + L-Glutamate (R00573, EC 6.3.4.2). Catalysed by CTP synthase: CTPS1, CTPS2.
4) CTP <=> CDP. ATP + CDP <=> ADP + CTP (R00570, EC 2.7.4.6). Catalysed by nucleoside-diphosphate kinase: NME7, 141747481, NME4, 141747576, 141751048, 141751049.

## Pyrimidine deoxyribonucleotide biosynthesis, UDP => dTTP (module M00938, complete in this genome)
1) UDP => dUDP. dUDP + Thioredoxin disulfide + H2O <=> Thioredoxin + UDP (R02018, EC 1.17.4.1). Catalysed by ribonucleoside-diphosphate reductase subunit M1: RRM1 (141737259); ribonucleoside-diphosphate reductase subunit M2: RRM2B (141739738), RRM2 (141740128).
2) dUDP <=> dUTP. ATP + dUDP <=> ADP + dUTP (R02331, EC 2.7.4.6). Catalysed by nucleoside-diphosphate kinase: NME7, 141747481, NME4, 141747576, 141751048, 141751049.
3) dUTP => dUMP. dUTP + H2O <=> dUMP + Diphosphate (R02100, EC 3.6.1.23). Catalysed by dUTP diphosphatase: DUT (141748812).
4) dUMP => dTMP. Reaction R02101 or R06613.
5) dTMP => dTDP. ATP + dTMP <=> ADP + dTDP (R02094, EC 2.7.4.9). Catalysed by dTMP kinase: DTYMK (141744424).
6) dTDP <=> dTTP. ATP + dTDP <=> ADP + dTTP (R02093, EC 2.7.4.6). Catalysed by nucleoside-diphosphate kinase: NME7, 141747481, NME4, 141747576, 141751048, 141751049.

## Deoxyribonucleotide biosynthesis, ADP/GDP/CDP/UDP => dATP/dGTP/dCTP/dUTP (module M00053, complete in this genome)
1) ADP => dADP. dADP + Thioredoxin disulfide + H2O <=> Thioredoxin + ADP (R02017, EC 1.17.4.1). Catalysed by ribonucleoside-diphosphate reductase subunit M1: RRM1; ribonucleoside-diphosphate reductase subunit M2: RRM2B, RRM2.
2) dADP => dATP. ATP + dADP <=> ADP + dATP (R01137, EC 2.7.4.6). Catalysed by nucleoside-diphosphate kinase: NME7, 141747481, NME4, 141747576, 141751048, 141751049.
3) New starting compound: GDP => dGDP. dGDP + Thioredoxin disulfide + H2O <=> GDP + Thioredoxin (R02019, EC 1.17.4.1). Catalysed by ribonucleoside-diphosphate reductase subunit M1: RRM1; ribonucleoside-diphosphate reductase subunit M2: RRM2B, RRM2.
4) dGDP => dGTP. ATP + dGDP <=> ADP + dGTP (R01857, EC 2.7.4.6). Catalysed by nucleoside-diphosphate kinase: NME7, 141747481, NME4, 141747576, 141751048, 141751049.
5) New starting compound: CDP => dCDP. dCDP + Thioredoxin disulfide + H2O <=> Thioredoxin + CDP (R02024, EC 1.17.4.1). Catalysed by ribonucleoside-diphosphate reductase subunit M1: RRM1; ribonucleoside-diphosphate reductase subunit M2: RRM2B, RRM2.
6) dCDP <=> dCTP. ATP + dCDP <=> ADP + dCTP (R02326, EC 2.7.4.6). Catalysed by nucleoside-diphosphate kinase: NME7, 141747481, NME4, 141747576, 141751048, 141751049.
7) New starting compound: UDP => dUDP. Reaction R02018 (RRM1, RRM2B, RRM2), as in step 1 of module M00938.
8) dUDP <=> dUTP. Reaction R02331 (NME7, 141747481, NME4, 141747576, 141751048, 141751049), as in step 2 of module M00938.

## De novo pyrimidine biosynthesis, glutamine (+ PRPP) => UMP (module M00051, partly present)
1) L-Glutamine => Carbamoyl phosphate. 2 ATP + L-Glutamine + HCO3- + H2O <=> 2 ADP + Orthophosphate + L-Glutamate + Carbamoyl phosphate (R00575, EC 6.3.5.5). Catalysed by carbamoyl-phosphate synthase / aspartate carbamoyltransferase / dihydroorotase: CAD (141741491).
2) Carbamoyl phosphate => N-Carbamoyl-L-aspartate. Carbamoyl phosphate + L-Aspartate <=> Orthophosphate + N-Carbamoyl-L-aspartate (R01397, EC 2.1.3.2). Catalysed by carbamoyl-phosphate synthase / aspartate carbamoyltransferase / dihydroorotase: CAD.
3) N-Carbamoyl-L-aspartate <=> (S)-Dihydroorotate. (S)-Dihydroorotate + H2O <=> N-Carbamoyl-L-aspartate (R01993, EC 3.5.2.3). Catalysed by carbamoyl-phosphate synthase / aspartate carbamoyltransferase / dihydroorotase: CAD.
4) (S)-Dihydroorotate <=> Orotate. (S)-Dihydroorotate + Quinone <=> Orotate + Hydroquinone (R01868, EC 1.3.5.2). Catalysed by dihydroorotate dehydrogenase: DHODH (141741683).
5) Orotate + 5-Phospho-alpha-D-ribose 1-diphosphate <=> Orotidine 5'-phosphate. Orotidine 5'-phosphate + Diphosphate <=> Orotate + 5-Phospho-alpha-D-ribose 1-diphosphate (R01870, EC 2.4.2.10). Catalysed by uridine monophosphate synthetase: UMPS (141746703).
6) Orotidine 5'-phosphate => UMP. Orotidine 5'-phosphate <=> UMP + CO2 (R00965, EC 4.1.1.23). Catalysed by uridine monophosphate synthetase: UMPS.

## Further reactions
- UMP => Uridine. UMP + H2O <=> Uridine + Orthophosphate (R00963, EC 3.1.3.5). Catalysed by 5'-nucleotidase: NT5C1A (141733008), 141733365, NT5C1B (141741353), 141742710, NT5C2 (141745198), NT5M (141748044), NT5C (141751306); 5'-nucleotidase: NT5E (141741183).
- Uridine => UMP. ATP + Uridine <=> ADP + UMP (R00964, EC 2.7.1.48). Catalysed by uridine kinase: 141741497, UCK2 (141747469), UCKL1 (141750236), UCK1 (141751592).
- Uracil <=> Pseudouridine 5'-phosphate. Uracil + D-Ribose 5-phosphate <=> Pseudouridine 5'-phosphate + H2O (R01055, EC 4.2.1.70). Catalysed by pseudouridylate synthase / pseudouridine kinase: 141741509.
- Uridine => UMP. UTP + Uridine <=> UDP + UMP (R00967). Catalysed by uridine kinase: 141741497, UCK2, UCKL1, UCK1.
- Uridine => UMP. GTP + Uridine <=> GDP + UMP (R00968, EC 2.7.1.48). Catalysed by uridine kinase: 141741497, UCK2, UCKL1, UCK1.
- Uridine => UMP. ITP + Uridine <=> IDP + UMP (R00970). Catalysed by uridine kinase: 141741497, UCK2, UCKL1, UCK1.
- Uridine <=> Uracil. Uridine + Orthophosphate <=> Uracil + alpha-D-Ribose 1-phosphate (R01876, EC 2.4.2.3). Catalysed by uridine phosphorylase: UPP1 (141739300), UPP2 (141746263).
- Uridine => UMP. dGTP + Uridine <=> dGDP + UMP (R01880). Catalysed by uridine kinase: 141741497, UCK2, UCKL1, UCK1.
- Uridine => UMP. dTTP + Uridine <=> dTDP + UMP (R02097). Catalysed by uridine kinase: 141741497, UCK2, UCKL1, UCK1.
- Uridine => UMP. dCTP + Uridine <=> dCDP + UMP (R02327). Catalysed by uridine kinase: 141741497, UCK2, UCKL1, UCK1.
- Uridine => UMP. dUTP + Uridine <=> dUDP + UMP (R02332). Catalysed by uridine kinase: 141741497, UCK2, UCKL1, UCK1.
- UDP => UMP. UDP + H2O <=> UMP + Orthophosphate (R00155, EC 3.6.1.5, 3.6.1.6). Catalysed by apyrase: ENTPD3 (141738940), ENTPD1 (141744965), ENTPD8 (141751545), 141751547, 141751557; ectonucleoside triphosphate diphosphohydrolase 5/6: ENTPD6 (141740308), ENTPD5 (141742586); soluble calcium-activated nucleotidase 1: CANT1 (141751066); ectonucleoside triphosphate diphosphohydrolase 4: ENTPD4 (141733477).
- dUMP => dUDP. ATP + dUMP <=> ADP + dUDP (R02098, EC 2.7.4.9). Catalysed by dTMP kinase: DTYMK.
- dUMP => Deoxyuridine. dUMP + H2O <=> Deoxyuridine + Orthophosphate (R02102, EC 3.1.3.5, 3.1.3.89). Catalysed by 5'-nucleotidase: NT5C1A, 141733365, NT5C1B, 141742710, NT5C2, NT5M, NT5C; 5'-deoxynucleotidase: HDDC2 (141741020); 5'-nucleotidase: NT5E.
- Deoxyuridine => dUMP. ATP + Deoxyuridine <=> ADP + dUMP (R02099, EC 2.7.1.21). Catalysed by thymidine kinase: TK2 (141741826), TK1 (141751077).
- Deoxyuridine <=> Uracil. Deoxyuridine + Orthophosphate <=> Uracil + 2-Deoxy-D-ribose 1-phosphate (R02484, EC 2.4.2.3, 2.4.2.4). Catalysed by uridine phosphorylase: UPP1, UPP2; thymidine phosphorylase: TYMP (141738027).
- dTMP => Thymidine. dTMP + H2O <=> Thymidine + Orthophosphate (R01569, EC 3.1.3.5, 3.1.3.89). Catalysed by 5'-nucleotidase: NT5C1A, 141733365, NT5C1B, 141742710, NT5C2, NT5M, NT5C; 5'-deoxynucleotidase: HDDC2; 5'-nucleotidase: NT5E.
- Thymidine => dTMP. ATP + Thymidine <=> ADP + dTMP (R01567, EC 2.7.1.21). Catalysed by thymidine kinase: TK2, TK1.
- Thymidine <=> Thymine + 2-Deoxy-D-ribose 1-phosphate. Thymidine + Orthophosphate <=> Thymine + 2-Deoxy-D-ribose 1-phosphate (R01570, EC 2.4.2.4). Catalysed by thymidine phosphorylase: TYMP.
- dTDP => dTMP. dTDP + H2O <=> dTMP + Orthophosphate (R02092, EC 3.6.1.5). Catalysed by apyrase: ENTPD3, ENTPD1, ENTPD8, 141751547, 141751557.
- dTTP => dTDP. dTTP + H2O <=> dTDP + Orthophosphate (R02095, EC 3.6.1.5). Catalysed by apyrase: ENTPD3, ENTPD1, ENTPD8, 141751547, 141751557.
- dTTP => dTMP. dTTP + H2O <=> dTMP + Diphosphate (R11323, EC 3.6.1.9, 3.6.1.-). Catalysed by ectonucleotide pyrophosphatase/phosphodiesterase family member 1/3: ENPP1 (141740994), ENPP3 (141740995); putative bifunctional nucleoside triphosphate pyrophosphatase / methyltransferase: ASMTL (141751164).
- UTP => UDP. UTP + H2O <=> UDP + Orthophosphate (R00159, EC 3.6.1.5). Catalysed by apyrase: ENTPD3, ENTPD1, ENTPD8, 141751547, 141751557.
- UTP => UMP. UTP + H2O <=> UMP + Diphosphate (R00662, EC 3.6.1.9, 3.6.1.-). Catalysed by ectonucleotide pyrophosphatase/phosphodiesterase family member 1/3: ENPP1, ENPP3; putative bifunctional nucleoside triphosphate pyrophosphatase / methyltransferase: ASMTL.
- CTP => CMP. CTP + H2O <=> CMP + Diphosphate (R00515, EC 3.6.1.9, 3.6.1.-). Catalysed by ectonucleotide pyrophosphatase/phosphodiesterase family member 1/3: ENPP1, ENPP3; putative bifunctional nucleoside triphosphate pyrophosphatase / methyltransferase: ASMTL.
- Cytidine => CMP. ATP + Cytidine <=> ADP + CMP (R00513, EC 2.7.1.48). Catalysed by uridine kinase: 141741497, UCK2, UCKL1, UCK1.
- CMP => Cytidine. CMP + H2O <=> Cytidine + Orthophosphate (R00511, EC 3.1.3.5). Catalysed by 5'-nucleotidase: NT5C1A, 141733365, NT5C1B, 141742710, NT5C2, NT5M, NT5C; 5'-nucleotidase: NT5E.
- Cytidine => CMP. UTP + Cytidine <=> UDP + CMP (R00516). Catalysed by uridine kinase: 141741497, UCK2, UCKL1, UCK1.
- CMP <=> CDP. ATP + CMP <=> ADP + CDP (R00512, EC 2.7.4.14). Catalysed by UMP-CMP kinase: CMPK1.
- CDP => CMP. CDP + H2O <=> CMP + Orthophosphate (R00514, EC 3.6.1.5). Catalysed by apyrase: ENTPD3, ENTPD1, ENTPD8, 141751547, 141751557.
- dCMP => dUMP. dCMP + H2O <=> dUMP + Ammonia (R01663, EC 3.5.4.12). Catalysed by dCMP deaminase: DCTD (141743647).
- dCMP => Deoxycytidine. dCMP + H2O <=> Deoxycytidine + Orthophosphate (R01664, EC 3.1.3.5, 3.1.3.89). Catalysed by 5'-nucleotidase: NT5C1A, 141733365, NT5C1B, 141742710, NT5C2, NT5M, NT5C; 5'-deoxynucleotidase: HDDC2; 5'-nucleotidase: NT5E.
- Deoxycytidine => dCMP. ATP + Deoxycytidine <=> ADP + dCMP (R01666, EC 2.7.1.74). Catalysed by deoxycitidine/deoxyadenosine/deoxyguanosine kinase: DCK (141743785), 141749715.
- dCMP <=> dCDP. ATP + dCMP <=> ADP + dCDP (R01665, EC 2.7.4.14). Catalysed by UMP-CMP kinase: CMPK1.
- 2'-Deoxy-5-hydroxymethylcytidine-5'-diphosphate => 2'-Deoxy-5-hydroxymethylcytidine-5'-triphosphate. 2'-Deoxy-5-hydroxymethylcytidine-5'-diphosphate + ATP <=> 2'-Deoxy-5-hydroxymethylcytidine-5'-triphosphate + ADP (R00139, EC 2.7.4.6). Catalysed by nucleoside-diphosphate kinase: NME7, 141747481, NME4, 141747576, 141751048, 141751049.
- Deoxycytidine => Deoxyuridine. Deoxycytidine + H2O <=> Deoxyuridine + Ammonia (R02485, EC 3.5.4.5). Catalysed by cytidine deaminase: CDA (141732200).
- Cytidine => CMP. GTP + Cytidine <=> GDP + CMP (R00517, EC 2.7.1.48). Catalysed by uridine kinase: 141741497, UCK2, UCKL1, UCK1.
- Cytidine => CMP. dATP + Cytidine <=> dADP + CMP (R01548). Catalysed by uridine kinase: 141741497, UCK2, UCKL1, UCK1.
- Cytidine => Uridine. Cytidine + H2O <=> Uridine + Ammonia (R01878, EC 3.5.4.5). Catalysed by cytidine deaminase: CDA.
- Cytidine => CMP. dGTP + Cytidine <=> dGDP + CMP (R02091). Catalysed by uridine kinase: 141741497, UCK2, UCKL1, UCK1.
- Cytidine => CMP. dCTP + Cytidine <=> dCDP + CMP (R02371). Catalysed by uridine kinase: 141741497, UCK2, UCKL1, UCK1.
- Cytidine => CMP. dUTP + Cytidine <=> dUDP + CMP (R02372). Catalysed by uridine kinase: 141741497, UCK2, UCKL1, UCK1.
- CTP => CDP. CTP + H2O <=> CDP + Orthophosphate (R00569, EC 3.6.1.5). Catalysed by apyrase: ENTPD3, ENTPD1, ENTPD8, 141751547, 141751557.
- P1,P4-Bis(5'-uridyl) tetraphosphate => UTP. P1,P4-Bis(5'-uridyl) tetraphosphate + H2O <=> UTP + UMP (R00969, EC 3.6.1.17). Catalysed by bis(5'-nucleosidyl)-tetraphosphatase: NUDT2 (141736192).
- Pseudouridine => Pseudouridine 5'-phosphate. ATP + Pseudouridine <=> ADP + Pseudouridine 5'-phosphate (R03315, EC 2.7.1.83). Catalysed by pseudouridylate synthase / pseudouridine kinase: 141741509.

## Modules complete in this genome
- Pyrimidine degradation, uracil => beta-alanine, thymine => 3-aminoisobutanoate (M00046)
- Pyrimidine ribonucleotide biosynthesis, UMP => UDP/UTP,CDP/CTP (M00052)
- Deoxyribonucleotide biosynthesis, ADP/GDP/CDP/UDP => dATP/dGTP/dCTP/dUTP (M00053)
- Pyrimidine deoxyribonucleotide biosynthesis, UDP => dTTP (M00938)
